Organism: Drosophila melanogaster

Inferred computationally, by protein orthology, from the curated human pathway; names of forms and residue numbers follow that pathway's proteins.

Steps:

(1) Proteasomal cleavage of partially digested antigen (immunoproteasome catalyst)
Equation: H2O + partially digested Ag → oligopeptide + oligopeptide fragment (8-16aa) + oligopeptide fragment (3-7aa)
Compartment: cytosol
Catalyst: Immunoproteasome, endopeptidase activity (active unit: Homologues of PSMB10, Homologues of PSMB8, Prosbeta1(21-219))
Where:
  oligopeptide fragment (8-16aa) = oligopeptide
  oligopeptide fragment (3-7aa) = oligopeptide
  Immunoproteasome = complex of 20S immunoproteasome core particle, PA28-alpha-beta heteroheptamer
  20S immunoproteasome core particle = complex of 2 20S CP outer ring, 2 20S CP immunoproteasome inner ring
  20S CP outer ring = complex of Prosalpha7, Prosalpha1, Prosalpha2, Prosalpha6, Prosalpha3, Prosalpha5, Homologues of PSMA7
  Homologues of PSMA7 = any of Prosalpha4, Prosalpha4T1, Prosalpha4T2
  20S CP immunoproteasome inner ring = complex of Prosbeta3, Homologues of PSMB10, Prosbeta1(21-219), Prosbeta7(46-264), Prosbeta1(35-239), Homologues of PSMB8, Prosbeta2(44-277)
  Homologues of PSMB10 = any of Prosbeta2R2(40-273), Prosbeta2(40-273), Prosbeta2R1(40-273)
  Homologues of PSMB8 = any of Prosbeta5(73-276), Prosbeta5R2(73-276), Prosbeta5R1(73-276)
  PA28-alpha-beta heteroheptamer = complex of 4 REG(1-249), 3 REG(2-239)
PMID: 15944226, 23495936, 19917696, 38600324, 11350924, 35858375, 26636107, 29167449, 38458995, 25033340, 15224092, 25688236, 15908954, 30061897, 33531497, 17039255, 35563886, 35799704, 33262340, 24418325, 20351195

Genes (19): Prosalpha1, Prosalpha2, Prosalpha3, Prosalpha4, Prosalpha4T1, Prosalpha4T2, Prosalpha5, Prosalpha6, Prosalpha7, Prosbeta1, Prosbeta2, Prosbeta2R1, Prosbeta2R2, Prosbeta3, Prosbeta5, Prosbeta5R1, Prosbeta5R2, Prosbeta7, REG

Pathway: ER-Phagosome pathway
Reactome R-DME-1236974; GO: antigen processing and presentation of exogenous peptide antigen via MHC class I, TAP-dependent (GO:0002479)

Part of: Antigen processing-Cross presentation

PMID: 18802471, 17027300, 14508490, 14508489, 15845646, 12151002, 12669019, 15728715, 22915823, 18006660, 14561893, 20171863, 16213220